TCA cycle in Candidatus Nitrosotenuis cloacae SAT1

Genome GCF_000955905.1 (Nitrososphaerota); 9 of 16 orthologous groups present.

- GltA, Citrate synthase (COG0372; EC 2.3.3.16): SU86_RS03680 (WP_048187565.1, 388 aa)
  oxaloacetate + acetyl-CoA + H2O = citrate + CoA + H(+)
- AcnA, Aconitase A (COG1048; EC 4.2.1.3): SU86_RS02200 (WP_048187095.1, 756 aa)
  citrate = D-threo-isocitrate
- LeuB, Isocitrate dehydrogenase (COG0473; EC 1.1.1.42): SU86_RS02590 (WP_048189086.1, 344 aa), SU86_RS03890 (WP_048187632.1, 337 aa)
  D-threo-isocitrate + NADP(+) = 2-oxoglutarate + CO2 + NADPH
- SucD, Succinyl-CoA synthetase, alpha subunit (COG0074; EC 6.2.1.5): SU86_RS03425 (WP_048187481.1, 306 aa)
  succinate + ATP + CoA = succinyl-CoA + ADP + phosphate
- SucC, Succinyl-CoA synthetase, beta subunit (COG0045; EC 6.2.1.5): SU86_RS03430 (WP_048187482.1, 370 aa)
  succinate + ATP + CoA = succinyl-CoA + ADP + phosphate
- SdhA, Succinate dehydrogenase, flavoprotein subunit (COG1053; EC 1.3.5.1): SU86_RS01725 (WP_048186994.1, 570 aa)
  a quinone + succinate = fumarate + a quinol
- SdhB/FrdB, Succinate dehydrogenase, Fe-S protein subunit (COG0479; EC 1.3.5.1): SU86_RS01740 (WP_052755421.1, 256 aa)
  a quinone + succinate = fumarate + a quinol
- FumC, Fumarase hydratase, class II (COG0114; EC 4.2.1.2): SU86_RS02945 (WP_048187320.1, 453 aa)
  (S)-malate = fumarate + H2O
- Mdh, Malate dehydrogenase (COG0039; EC 1.1.1.37): SU86_RS07305 (WP_048188564.1, 302 aa), SU86_RS08030 (WP_048188679.1, 308 aa)
  (S)-malate + NAD(+) = oxaloacetate + NADH + H(+)
Not found in this genome: AcnB (COG1049), Icd (COG0538), IcdM (COG2838), SucA (COG0567), TtdA (COG1951), FumA (COG1838), AllD (COG2055)
